Pathway: Citrate cycle (TCA cycle) - Bifidobacterium coryneforme
KEGG pathway bcor00020
Organism: Bifidobacterium coryneforme (Prokaryotes > Bacteria > Actinomycetota > Bifidobacterium)
Projected from a reference pathway through KEGG orthologs, so not all of it need apply to this organism.
Class: Metabolism > Carbohydrate metabolism

The citrate cycle (TCA cycle, Krebs cycle) is an important aerobic pathway for the final steps of the oxidation of carbohydrates and fatty acids. The cycle starts with acetyl-CoA, the activated form of acetate, derived from glycolysis and pyruvate oxidation for carbohydrates and from beta oxidation of fatty acids. The two-carbon acetyl group in acetyl-CoA is transferred to the four-carbon compound of oxaloacetate to form the six-carbon compound of citrate. In a series of reactions two carbons in citrate are oxidized to CO2 and the reaction pathway supplies NADH for use in the oxidative phosphorylation and other metabolic processes. The pathway also supplies important precursor metabolites including 2-oxoglutarate. At the end of the cycle the remaining four-carbon part is transformed back to oxaloacetate. According to the genome sequence data, many organisms seem to lack genes for the full cycle, but contain genes for specific segments.

Citrate cycle, first carbon oxidation, oxaloacetate => 2-oxoglutarate (module M00010, complete in this genome):
1. Oxaloacetate + Acetyl-CoA <=> Citrate. Citrate + CoA <=> Acetyl-CoA + H2O + Oxaloacetate (R00351, EC 2.3.3.1). Catalysed by citrate synthase: BCOR_1054.
2. Citrate <=> Isocitrate. Citrate <=> cis-Aconitate + H2O (R01325, EC 4.2.1.3). Catalysed by aconitate hydratase A / 2-methylisocitrate dehydratase: BCOR_0520. Then: Isocitrate <=> cis-Aconitate + H2O (R01900, EC 4.2.1.3). Catalysed by aconitate hydratase A / 2-methylisocitrate dehydratase: BCOR_0520. Alternatively: Citrate <=> Isocitrate (R01324, EC 4.2.1.3). Catalysed by aconitate hydratase A / 2-methylisocitrate dehydratase: BCOR_0520.
3. Isocitrate => 2-Oxoglutarate. Isocitrate + NADP+ <=> Oxalosuccinate + NADPH + H+ (R01899, EC 1.1.1.42). Catalysed by isocitrate dehydrogenase: BCOR_0613. Then: Oxalosuccinate <=> 2-Oxoglutarate + CO2 (R00268, EC 1.1.1.42). Catalysed by isocitrate dehydrogenase: BCOR_0613. Alternatively: Isocitrate + NADP+ <=> 2-Oxoglutarate + CO2 + NADPH + H+ (R00267, EC 1.1.1.42). Catalysed by isocitrate dehydrogenase: BCOR_0613.

Citrate cycle (TCA cycle, Krebs cycle) (module M00009, partly present):
1. Acetyl-CoA + Oxaloacetate <=> Citrate. Reaction R00351 (BCOR_1054), as in step 1 of module M00010.
2. Citrate <=> Isocitrate. Reaction R01325 (BCOR_0520), as in step 2 of module M00010. Then: Reaction R01900 (BCOR_0520), as in step 2 of module M00010. Alternatively: Reaction R01324 (BCOR_0520), as in step 2 of module M00010.
3. Isocitrate => 2-Oxoglutarate. Reaction R01899 (BCOR_0613), as in step 3 of module M00010. Then: Reaction R00268 (BCOR_0613), as in step 3 of module M00010. Alternatively: Reaction R00267 (BCOR_0613), as in step 3 of module M00010.
4. 2-Oxoglutarate + Enzyme N6-(lipoyl)lysine => [Dihydrolipoyllysine-residue succinyltransferase] S-succinyldihydrolipoyllysine. Reaction R00621 then R03316 or R01700. No gene is listed for this step.
5. [Dihydrolipoyllysine-residue succinyltransferase] S-succinyldihydrolipoyllysine <=> Succinyl-CoA + Enzyme N6-(dihydrolipoyl)lysine. Reaction R02570. No gene is listed for this step.
6. Enzyme N6-(dihydrolipoyl)lysine <=> Enzyme N6-(lipoyl)lysine. Enzyme N6-(dihydrolipoyl)lysine + NAD+ <=> Enzyme N6-(lipoyl)lysine + NADH + H+ (R07618, EC 1.8.1.4). Catalysed by dihydrolipoyl dehydrogenase: BCOR_0901.
7. Succinyl-CoA <=> Succinate. ATP + Succinate + CoA <=> ADP + Orthophosphate + Succinyl-CoA (R00405, EC 6.2.1.5). Catalysed by succinyl-CoA synthetase alpha subunit: BCOR_0674; succinyl-CoA synthetase beta subunit: BCOR_0675.
8. Succinate <=> Fumarate. Quinone + Succinate <=> Hydroquinone + Fumarate (R02164, EC 1.3.5.1). Catalysed by succinate dehydrogenase flavoprotein subunit: BCOR_0843; succinate dehydrogenase iron-sulfur subunit: BCOR_0844.
9. Fumarate <=> (S)-Malate. Reaction R01082. No gene is listed for this step.
10. (S)-Malate => Oxaloacetate. Reaction R00342 or R00361. No gene is listed for this step.

Modules complete in this genome:
Citrate cycle, first carbon oxidation, oxaloacetate => 2-oxoglutarate (M00010)
